# Nitrotoluene degradation - Crocosphaera subtropica
KEGG pathway cyt00633
Organism: Crocosphaera subtropica (Prokaryotes > Bacteria > Cyanobacteriota > Crocosphaera)
Derived from the reference map by orthology, which does not show that the pathway is active here.
Class: Metabolism > Xenobiotics biodegradation and metabolism

[Reactions]
- Trinitrotoluene => 4-Hydroxylamino-2,6-dinitrotoluene. Trinitrotoluene + 2 NADPH + 2 H+ <=> 4-Hydroxylamino-2,6-dinitrotoluene + 2 NADP+ + H2O (R08014, EC 1.-.-.-). Catalysed by N-ethylmaleimide reductase: cce_2719.
- 2,4-Diamino-6-nitrotoluene <=> 2,4-Diamino-6-hydroxylaminotoluene (R08034, EC 1.12.99.6). Catalysed by uptake hydrogenase small subunit: hupS (cce_1063); uptake hydrogenase large subunit: hupL (cce_1064).
- Trinitrotoluene => 4-Hydroxylamino-2,6-dinitrotoluene. Trinitrotoluene + 2 NADH + 2 H+ <=> 4-Hydroxylamino-2,6-dinitrotoluene + 2 NAD+ + H2O (R08017, EC 1.-.-.-). Catalysed by N-ethylmaleimide reductase: cce_2719.
- Trinitrotoluene => 2-Hydroxylamino-4,6-dinitrotoluene. Trinitrotoluene + 2 NADH + 2 H+ <=> 2-Hydroxylamino-4,6-dinitrotoluene + 2 NAD+ + H2O (R08042, EC 1.-.-.-). Catalysed by N-ethylmaleimide reductase: cce_2719.
